A KEGG organism pathway
Organism: Talpa occidentalis (Iberian mole) (Eukaryotes > Animals > Mammals > Eulipotyphla)
Derived from the reference map by orthology, which does not show that the pathway is active here.

[Interactions and regulation (reference wiring, genes placed by orthology)]
- Dopamine activates DRD2, DRD1, DRD5 and DRD3.
- DRD2 indirectly inhibits TH.
- DRD5 activates 119232758 [GNAQ] and GNAL/119236959 [GNAS]/119236970 [GNAS].
- GNAL/119236959 [GNAS]/119236970 [GNAS] activates ADCY5.
- ADCY5 activates 3',5'-Cyclic AMP.
- 3',5'-Cyclic AMP activates PRKACB/PRKACA.
- PRKACB/PRKACA activates CREB1 group (CREB1, ATF2, ATF4, CREB3, CREB3L4, CREB3L3, CREB3L2, CREB3L1, CREB5, ATF6B, 119246923 [CREB3]), PPP1R1B, CACNA1C/CACNA1D, GRIN2A/GRIN2B and GRIA1 group (GRIA1, GRIA2, GRIA3, GRIA4) by phosphorylation.
- PRKACB/PRKACA indirectly activates MAPK12 group (MAPK12, MAPK11, MAPK14, MAPK13, MAPK8, MAPK9, MAPK10, 119256545 [JNK]).
- PRKACB/PRKACA inhibits SCN1A by phosphorylation.
- MAPK12 group activates FOS.
- PPP1R1B inhibits PPP1CC/PPP1CA/PPP1CB.
- PPP1CC/PPP1CA/PPP1CB inhibits CACNA1C/CACNA1D, GRIN2A/GRIN2B and GRIA1 group by dephosphorylation.
- 119232758 [GNAQ] activates PLCB4 group (PLCB4, PLCB1, PLCB2, PLCB3).
- PLCB4 group activates D-myo-Inositol 1,4,5-trisphosphate and Diacylglycerol.
- D-myo-Inositol 1,4,5-trisphosphate activates ITPR1/ITPR2/ITPR3.
- Diacylglycerol activates PRKCA/PRKCB/PRKCG.
- PRKCA/PRKCB/PRKCG activates FOS.
- DRD1 activates 119232758 [GNAQ] and GNAL/119236959 [GNAS]/119236970 [GNAS].
- DRD2 activates SLC6A3.
- DRD2 activates GNAI3 group (GNAI3, GNAI1, GNAI2, GNAO1, GNB1, GNB2, GNB3, GNB4, GNB5, GNG2, GNG3, GNG4, GNG5, GNG7, GNG8, GNG10, GNG11, GNG12, GNG14, GNGT1, GNGT2, 119238256 [GNG10]) and the complex of ARRB2/ARRB1 + PPP2CA group (PPP2CA, PPP2CB, PPP2R1B, PPP2R1A, PPP2R2A, PPP2R2B, PPP2R2C, PPP2R3C, PPP2R3B, PPP2R3A, PPP2R5A, PPP2R5E, PPP2R5C, PPP2R5B, PPP2R5D).
- GNAI3 group activates KCNJ3 group (KCNJ3, KCNJ6, KCNJ9, KCNJ5) and PLCB4 group.
- GNAI3 group inhibits CACNA1A/CACNA1B, SCN1A and ADCY5.
- DRD3 activates GNAI3 group.
- Calcium cation activates CALML4 group (CALML4, CALM1, CALML5, CALM3, CALM2, 119244652 [CALM], 119256891 [CALM]), PRKCA/PRKCB/PRKCG and CREB1 group.
- CALML4 group activates PPP3CC/PPP3CB/PPP3CA and CAMK2B group (CAMK2B, CAMK2G, CAMK2A, CAMK2D).
- PPP3CC/PPP3CB/PPP3CA inhibits PPP1R1B and CACNA1C/CACNA1D by dephosphorylation.
- PPP2CA group inhibits AKT1/AKT3/AKT2 by dephosphorylation.
- AKT1/AKT3/AKT2 inhibits GSK3A/GSK3B by phosphorylation.
- GSK3A/GSK3B indirectly inhibits GRIN2A/GRIN2B and the complex of KIF5B/KIF5A/KIF5C + GRIA1 group.
- GSK3A/GSK3B indirectly activates the complex of CLOCK + BMAL1.

[Genes]
- MAOB (119246212): amine oxidase [flavin-containing] B [K00274; EC 1.4.3.4]
- 119246213: amine oxidase [flavin-containing] A [K00274; EC 1.4.3.4]
- TH (119248786): tyrosine 3-monooxygenase [K00501; EC 1.14.16.2]
- COMT (119234274): catechol O-methyltransferase [K00545; EC 2.1.1.6]
- TOMT (119255593): transmembrane O-methyltransferase isoform X1 [K00545; EC 2.1.1.6]
- DDC (119231703): LOW QUALITY PROTEIN: aromatic-L-amino-acid decarboxylase [K01593; EC 4.1.1.28, 4.1.1.105]
- CALML4 (119238785): calmodulin-like protein 4 [K02183]
- CALM1 (119239286): calmodulin-1 [K02183]
- 119244652: calmodulin [K02183]
- CALML5 (119245264): calmodulin-like protein 5 [K02183]
- CALM3 (119249470): calmodulin-3 isoform X1 [K02183]
- 119256891: calmodulin [K02183]
- CALM2 (119259328): calmodulin-2 [K02183]
- CLOCK (119261361): circadian locomoter output cycles protein kaput isoform X1 [K02223; EC 2.3.1.48]
- BMAL1 (119255484): aryl hydrocarbon receptor nuclear translocator-like protein 1 [K02296]
- PRKCA (119231758): protein kinase C alpha type [K02677; EC 2.7.11.13]
- GSK3B (119257489): glycogen synthase kinase-3 beta isoform X1 [K03083; EC 2.7.11.26]
- PPP2R1B (119240660): serine/threonine-protein phosphatase 2A 65 kDa regulatory subunit A beta isoform isoform X1 [K03456]
- PPP2R1A (119249625): serine/threonine-protein phosphatase 2A 65 kDa regulatory subunit A alpha isoform isoform X1 [K03456]
- DRD1 (119235677): dopamine receptor D1 [K04144]
- DRD2 (119240684): dopamine receptor D2 [K04145]
- DRD3 (119256822): dopamine receptor D3 [K04146]
- CACNA1A (119241018): voltage-dependent P/Q-type calcium channel subunit alpha-1A isoform X2 [K04344]
- PRKACB (119236720): cAMP-dependent protein kinase catalytic subunit beta isoform X2 [K04345; EC 2.7.11.11]
- PRKACA (119241031): cAMP-dependent protein kinase catalytic subunit alpha isoform X1 [K04345; EC 2.7.11.11]
- GNG12 (119236596): guanine nucleotide-binding protein G(I)/G(S)/G(O) subunit gamma-12 [K04347]
- GNG14 (119240995): putative guanine nucleotide-binding protein G(I)/G(S)/G(O) subunit gamma-14 [K04347]
- PPP3CC (119234581): serine/threonine-protein phosphatase 2B catalytic subunit gamma isoform isoform X1 [K04348; EC 3.1.3.16]
- PPP3CB (119234881): serine/threonine-protein phosphatase 2B catalytic subunit beta isoform isoform X1 [K04348; EC 3.1.3.16]
- PPP3CA (119243687): protein phosphatase 3 catalytic subunit alpha [K04348; EC 3.1.3.16]
- PPP2R2A (119234435): serine/threonine-protein phosphatase 2A 55 kDa regulatory subunit B alpha isoform isoform X1 [K04354]
- PPP2R2B (119242887): serine/threonine-protein phosphatase 2A 55 kDa regulatory subunit B beta isoform isoform X4 [K04354]
- PPP2R2C (119260982): protein phosphatase 2, regulatory subunit B, gamma isoform X1 [K04354]
- ATF4 (119247241): cyclic AMP-dependent transcription factor ATF-4 [K04374]
- FOS (119238328): protein c-Fos [K04379]
- PPP2CA (119243468): serine/threonine-protein phosphatase 2A catalytic subunit alpha isoform [K04382; EC 3.1.3.16]
- PPP2CB (119257786): serine/threonine-protein phosphatase 2A catalytic subunit beta isoform [K04382; EC 3.1.3.16]
- ARRB2 (119232829): beta-arrestin [K04439]
- ARRB1 (119255631): beta-arrestin [K04439]
- MAPK8 (119234816): mitogen-activated protein kinase 8 isoform X1 [K04440; EC 2.7.11.24]
- MAPK9 (119236621): mitogen-activated protein kinase 9 isoform X1 [K04440; EC 2.7.11.24]
- 119256545: mitogen-activated protein kinase 8 isoform X1 [K04440; EC 2.7.11.24]
- MAPK10 (119261431): mitogen-activated protein kinase 10 isoform X2 [K04440; EC 2.7.11.24]
- MAPK12 (119247132): mitogen-activated protein kinase 12 [K04441; EC 2.7.11.24]
- MAPK11 (119247133): mitogen-activated protein kinase 11 isoform X2 [K04441; EC 2.7.11.24]
- MAPK14 (119252387): mitogen-activated protein kinase 14 isoform X1 [K04441; EC 2.7.11.24]
- MAPK13 (119252388): mitogen-activated protein kinase 13 [K04441; EC 2.7.11.24]
- ATF2 (119255950): cyclic AMP-dependent transcription factor ATF-2 [K04450]
- AKT1 (119239481): RAC-alpha serine/threonine-protein kinase [K04456; EC 2.7.11.1]
- AKT3 (119244519): RAC-gamma serine/threonine-protein kinase isoform X3 [K04456; EC 2.7.11.1]
- AKT2 (119249321): RAC-beta serine/threonine-protein kinase [K04456; EC 2.7.11.1]
- CAMK2B (119231251): calcium/calmodulin-dependent protein kinase type II subunit beta isoform X1 [K04515; EC 2.7.11.17]
- CAMK2G (119234396): calcium/calmodulin-dependent protein kinase type II subunit gamma isoform X4 [K04515; EC 2.7.11.17]
- CAMK2A (119243267): calcium/calmodulin-dependent protein kinase type II subunit alpha isoform X1 [K04515; EC 2.7.11.17]
- CAMK2D (119243611): calcium/calmodulin-dependent protein kinase type II subunit delta isoform X1 [K04515; EC 2.7.11.17]
- GNAO1 (119249230): guanine nucleotide-binding protein G(o) subunit alpha isoform X1 [K04534]
- GNB1 (119235240): guanine nucleotide-binding protein G(I)/G(S)/G(T) subunit beta-1 [K04536]
- GNB2 (119241578): guanine nucleotide-binding protein G(I)/G(S)/G(T) subunit beta-2 [K04537]
- GNB4 (119257308): guanine nucleotide-binding protein subunit beta-4 [K04538]
- GNB5 (119238634): guanine nucleotide-binding protein subunit beta-5 isoform X1 [K04539]
- GNG3 (119250114): guanine nucleotide-binding protein G(I)/G(S)/G(O) subunit gamma-3 [K04540]
- GNG4 (119245241): guanine nucleotide-binding protein G(I)/G(S)/G(O) subunit gamma-4 [K04541]
- GNG5 (119236993): guanine nucleotide-binding protein G(I)/G(S)/G(O) subunit gamma-5 [K04542]
- GNG7 (119240544): guanine nucleotide-binding protein G(I)/G(S)/G(O) subunit gamma-7 [K04543]
- GNG8 (119250456): guanine nucleotide-binding protein G(I)/G(S)/G(O) subunit gamma-8 isoform X1 [K04544]
- GNG10 (119230380): guanine nucleotide-binding protein G(I)/G(S)/G(O) subunit gamma-10 [K04545]
- 119238256: guanine nucleotide-binding protein G(I)/G(S)/G(O) subunit gamma-10-like [K04545]
- GNG11 (119242272): guanine nucleotide-binding protein G(I)/G(S)/G(O) subunit gamma-11 [K04546]
- GNGT1 (119242246): guanine nucleotide-binding protein G(T) subunit gamma-T1 isoform X2 [K04548]
- GNGT2 (119231337): guanine nucleotide-binding protein G(I)/G(S)/G(O) subunit gamma-T2 [K04549]
- GNAI3 (119235137): guanine nucleotide-binding protein G(i) subunit alpha-3 [K04630]
- GNAI1 (119244853): guanine nucleotide-binding protein G(i) subunit alpha-1 isoform X1 [K04630]
- GNAI2 (119260497): guanine nucleotide-binding protein G(i) subunit alpha-2 [K04630]
- 119236959: LOW QUALITY PROTEIN: guanine nucleotide-binding protein G(s) subunit alpha isoforms XLas-like [K04632]
- 119236970: neuroendocrine secretory protein 55-like [K04632]
- GNAL (119243201): guanine nucleotide-binding protein G(olf) subunit alpha [K04633]
- 119232758: guanine nucleotide-binding protein G(q) subunit alpha [K04634]
- SCN1A (119255889): sodium channel protein type 1 subunit alpha isoform X7 [K04833]
- CACNA1B (119230884): LOW QUALITY PROTEIN: voltage-dependent N-type calcium channel subunit alpha-1B [K04849]
- CACNA1C (119247058): voltage-dependent L-type calcium channel subunit alpha-1C isoform X1 [K04850]
- CACNA1D (119237589): voltage-dependent L-type calcium channel subunit alpha-1D isoform X1 [K04851]
- ITPR1 (119255045): inositol 1,4,5-trisphosphate receptor type 1 [K04958]
- ITPR2 (119247621): inositol 1,4,5-trisphosphate receptor type 2 isoform X1 [K04959]
- ITPR3 (119252349): inositol 1,4,5-trisphosphate receptor type 3 isoform X1 [K04960]
- KCNJ3 (119254758): G protein-activated inward rectifier potassium channel 1 isoform X1 [K04997]
- KCNJ5 (119240842): G protein-activated inward rectifier potassium channel 4 [K04999]
- KCNJ6 (119257080): G protein-activated inward rectifier potassium channel 2 [K05000]
- KCNJ9 (119242297): G protein-activated inward rectifier potassium channel 3 [K05002]
- SLC6A3 (119260671): sodium-dependent dopamine transporter [K05036]
- GRIA1 (119237192): glutamate receptor 1 isoform X1 [K05197]
- GRIA2 (119234204): glutamate receptor 2 [K05198]
- GRIA3 (119245922): glutamate receptor 3 isoform X1 [K05199]
- GRIA4 (119240903): glutamate receptor 4 [K05200]
- GRIN2A (119242364): glutamate receptor ionotropic, NMDA 2A isoform X1 [K05209]
- GRIN2B (119247687): glutamate receptor ionotropic, NMDA 2B isoform X1 [K05210]
- DRD5 (119261220): dopamine receptor D5 [K05840]
- PLCB4 (119232648): 1-phosphatidylinositol 4,5-bisphosphate phosphodiesterase beta-4 [K05858; EC 3.1.4.11]
- PLCB1 (119232657): 1-phosphatidylinositol 4,5-bisphosphate phosphodiesterase beta-1 isoform X6 [K05858; EC 3.1.4.11]
- PLCB2 (119238483): 1-phosphatidylinositol 4,5-bisphosphate phosphodiesterase beta-2 [K05858; EC 3.1.4.11]
- PLCB3 (119250024): 1-phosphatidylinositol 4,5-bisphosphate phosphodiesterase beta-3 [K05858; EC 3.1.4.11]
- CREB1 (119256146): cyclic AMP-responsive element-binding protein 1 isoform X1 [K05870]
- PPP1CC (119244989): serine/threonine-protein phosphatase PP1-gamma catalytic subunit [K06269; EC 3.1.3.16]
- PPP1CA (119249914): serine/threonine-protein phosphatase PP1-alpha catalytic subunit [K06269; EC 3.1.3.16]
- PPP1CB (119259438): serine/threonine-protein phosphatase PP1-beta catalytic subunit [K06269; EC 3.1.3.16]
- GNB3 (119247771): guanine nucleotide-binding protein G(I)/G(S)/G(T) subunit beta-3 [K07825]
- GNG2 (119239088): guanine nucleotide-binding protein G(I)/G(S)/G(O) subunit gamma-2 [K07826]
- ADCY5 (119257456): adenylate cyclase type 5 [K08045; EC 4.6.1.1]
- SLC18A1 (119233542): chromaffin granule amine transporter [K08155]
- SLC18A2 (119233869): synaptic vesicular amine transporter [K08155]
- GSK3A (119249380): glycogen synthase kinase-3 alpha isoform X1 [K08822; EC 2.7.11.26]
- CREB5 (119243789): cyclic AMP-responsive element-binding protein 5 isoform X3 [K09047]
- CREB3 (119232783): cyclic AMP-responsive element-binding protein 3 [K09048]
- CREB3L4 (119235594): cyclic AMP-responsive element-binding protein 3-like protein 4 isoform X1 [K09048]
- CREB3L3 (119239846): cyclic AMP-responsive element-binding protein 3-like protein 3 [K09048]
- 119246923: cyclic AMP-responsive element-binding protein 3 [K09048]
- CREB3L2 (119247555): cyclic AMP-responsive element-binding protein 3-like protein 2 [K09048]
- CREB3L1 (119255317): cyclic AMP-responsive element-binding protein 3-like protein 1 [K09048]
- ATF6B (119252241): cyclic AMP-dependent transcription factor ATF-6 beta isoform X1 [K09049]
- KIF5B (119244626): kinesin-1 heavy chain isoform X1 [K10396; EC 5.6.1.3]
- KIF5A (119248092): kinesin heavy chain isoform X1 [K10396; EC 5.6.1.3]
- KIF5C (119255815): kinesin heavy chain isoform X1 [K10396; EC 5.6.1.3]
- PPP2R3C (119239016): serine/threonine-protein phosphatase 2A regulatory subunit B'' subunit gamma [K11583]
- PPP2R3B (119246800): LOW QUALITY PROTEIN: serine/threonine-protein phosphatase 2A regulatory subunit B'' subunit beta [K11583]
- PPP2R3A (119257744): serine/threonine-protein phosphatase 2A regulatory subunit B'' subunit alpha isoform X1 [K11583]
- PPP2R5A (119234468): serine/threonine-protein phosphatase 2A 56 kDa regulatory subunit alpha isoform isoform X1 [K11584]
- PPP2R5E (119239170): serine/threonine-protein phosphatase 2A 56 kDa regulatory subunit epsilon isoform [K11584]
- PPP2R5C (119239382): serine/threonine-protein phosphatase 2A 56 kDa regulatory subunit gamma isoform isoform X1 [K11584]
- PPP2R5B (119250005): serine/threonine-protein phosphatase 2A 56 kDa regulatory subunit beta isoform [K11584]
- PPP2R5D (119252478): serine/threonine-protein phosphatase 2A 56 kDa regulatory subunit delta isoform [K11584]
- PPP1R1B (119232018): protein phosphatase 1 regulatory subunit 1B [K15494]
- PRKCB (119241818): protein kinase C beta type isoform X2 [K19662; EC 2.7.11.13]
- PRKCG (119249714): protein kinase C gamma type [K19663; EC 2.7.11.13]

This pathway is Dopaminergic synapse - Talpa occidentalis (Iberian mole).
KEGG pathway tod04728
Class: Organismal Systems > Nervous system
